Organism: Populus trichocarpa
Source: MapMan bin assignment (PLAZA 5.0)

Genes assigned to this bin (9):
- LOC18099801 (cysteine proteinase inhibitor 6)
- LOC18106093 (cysteine proteinase inhibitor 12)
- LOC7458513 (cysteine proteinase inhibitor 5)
- LOC7460269 (cysteine proteinase inhibitor 6)
- LOC7468485 (cysteine proteinase inhibitor B)
- LOC7472991 (cysteine proteinase inhibitor)
- LOC7476831 (cysteine proteinase inhibitor 12)
- LOC7488170 (cysteine proteinase inhibitor)
- LOC7488594 (cysteine proteinase inhibitor B)

MapMan bin: Protein homeostasis > proteolysis > protease inhibitor activities > Cystatin protease inhibitor
Identifier: 19.4.6.5
Parent bin: Protein homeostasis > proteolysis > protease inhibitor activities
